# Vesicle trafficking > endocytic trafficking > ESCRT-mediated sorting > ESCRT-III complex > associated component FREE1

Organism: Carica papaya
Source: MapMan bin assignment (PLAZA 5.0)

Genes assigned to this bin (1):
- Cpa.g.sc26.295

Identifier: 22.4.1.3.7
Parent bin: Vesicle trafficking > endocytic trafficking > ESCRT-mediated sorting > ESCRT-III complex
